# Sfmbt2
Organism: Mus musculus (translated from human by orthology)
Evidence: text mining, prediction, high-throughput screens or automatic expansion of pathway diagrams; not curated as such by hand
Identifier: Q3UH07

Text-mined or predicted regulation:
Foxa1 (Hepatocyte nuclear factor 3-alpha) regulates transcription of Sfmbt2 [PAZAR, DoRothEA confidence D; PMID 21572391]
Transcription factors without a cited paper, each regulates transcription of Sfmbt2: Ctcf, Esr1, Fos, Gata2, Gata3, Runx1, Sox2, Stat1, Tal1, Tfap2c, Tp53 [PAZAR, DoRothEA confidence D]; Egr1 [JASPAR, PAZAR, DoRothEA confidence C]; Ets1 [ARACNe-GTEx, PAZAR, DoRothEA confidence D]; Znf207 [ReMap, DoRothEA confidence D]